Organism: Microbacterium sorbitolivorans. Proteins placed by automatic annotation (unreviewed entries).

Other members. Genes: DTO57_08550 (A0A367Y5D8)

Pathway: L-arabinan degradation (glycan metabolism) in Microbacterium sorbitolivorans.
